# RNA processing > pre-mRNA splicing > U12-type-intron-specific minor spliceosome > U11 small nuclear ribonucleoprotein particle (snRNP) > protein factor (U11-59K)

Organism: Actinidia chinensis
Source: MapMan bin assignment (PLAZA 5.0)

Genes assigned to this bin (1):
- Actinidia20170

Identifier: 16.2.4.1.3
Parent bin: RNA processing > pre-mRNA splicing > U12-type-intron-specific minor spliceosome > U11 small nuclear ribonucleoprotein particle (snRNP)
